Cell cycle organisation > cell cycle control > cyclin-dependent regulation > cyclin-dependent protein kinase inhibitor activities > inhibitor (KRP/ICK)
Avicennia marina, MapMan bin assignment (PLAZA 5.0)

Identifier: 13.1.1.3.1
Parent bin: Cell cycle organisation > cell cycle control > cyclin-dependent regulation > cyclin-dependent protein kinase inhibitor activities

Genes assigned to this bin (12):
MSTRG.5364, MSTRG.3421, MSTRG.18390, MSTRG.18391, MSTRG.23759, MSTRG.15394, MSTRG.21420, MSTRG.17553, MSTRG.12493, MSTRG.16754, MSTRG.2889, MSTRG.20148
